EMBL GEMs Streptococcus caballi DSM 19004: Glycerophospholipid metabolism
Organism: Streptococcus caballi DSM 19004
89 reactions and 6 genes.
The model file names no subsystems; reactions are grouped by the subsystem or pathway that their identifiers have in BiGG, VMH, KEGG or MetaCyc, so a group may be only a fragment of its pathway.

1. Acyl-(acyl carrier protein):phosphate acyltransferase (C12:0) (ACPPAT120)
   Dodecanoyl-ACP (n-C12:0ACP) + H+ + Phosphate => Acyl carrier protein + Dodecanoly-phosphate (n-C12:0)  (cytosol)
   Genes: WP_018363856.1

2. Acyl-phosphate:glycerol-3-phosphate acyltransferase (C12:0) (APG3PAT120)
   Dodecanoly-phosphate (n-C12:0) + Glycerol 3-phosphate => 1-dodecanoyl-sn-glycerol 3-phosphate + H+ + Phosphate  (cytosol)
   Genes: WP_018365396.1

3. 1-tetradecanoyl-sn-glycerol 3-phosphate O-acyltransferase (n-C12:0) (AGPAT120), EC 2.3.1.51
   1-dodecanoyl-sn-glycerol 3-phosphate + Dodecanoyl-ACP (n-C12:0ACP) => Acyl carrier protein + 1,2-didodecanoyl-sn-glycerol 3-phosphate  (cytosol)

4. CDP-diacylglycerol synthetase (n-C12:0) (DASYN120), EC 2.7.7.41
   CTP + H+ + 1,2-didodecanoyl-sn-glycerol 3-phosphate => CDP-1,2-didodecanoylglycerol + Diphosphate  (cytosol)
   Genes: WP_018363582.1

5. Phosphatidylglycerol synthase (n-C12:0) (PGSA120), EC 2.7.8.5
   CDP-1,2-didodecanoylglycerol + Glycerol 3-phosphate => CMP + H+ + Phosphatidylglycerophosphate (didodecanoyl, n-C12:0)  (cytosol)

6. Phosphatidylserine syntase (n-C12:0) (PSSA120), EC 2.7.8.8
   CDP-1,2-didodecanoylglycerol + L-Serine => CMP + H+ + Phosphatidylserine (didodecanoyl, n-C12:0)  (cytosol)

7. Phosphatidylserine decarboxylase (n-C12:0) (PSD120), EC 4.1.1.65
   H+ + Phosphatidylserine (didodecanoyl, n-C12:0) => CO2 + Phosphatidylethanolamine (didodecanoyl, n-C12:0)  (cytosol)

8. Acyl-(acyl carrier protein):phosphate acyltransferase (C14:0) (ACPPAT140)
   H+ + Myristoyl-ACP (n-C14:0ACP) + Phosphate => Acyl carrier protein + Tetradecanoyl-phosphate (n-C14:0)  (cytosol)
   Genes: WP_018363856.1

9. Acyl-phosphate:glycerol-3-phosphate acyltransferase (C14:0) (APG3PAT140)
   Glycerol 3-phosphate + Tetradecanoyl-phosphate (n-C14:0) => 1-tetradecanoyl-sn-glycerol 3-phosphate + H+ + Phosphate  (cytosol)
   Genes: WP_018365396.1

10. 1-tetradecanoyl-sn-glycerol 3-phosphate O-acyltransferase (n-C14:0) (AGPAT140), EC 2.3.1.51
   1-tetradecanoyl-sn-glycerol 3-phosphate + Myristoyl-ACP (n-C14:0ACP) => Acyl carrier protein + 1,2-ditetradecanoyl-sn-glycerol 3-phosphate  (cytosol)

11. CDP-diacylglycerol synthetase (n-C14:0) (DASYN140), EC 2.7.7.41
   CTP + H+ + 1,2-ditetradecanoyl-sn-glycerol 3-phosphate => CDP-1,2-ditetradecanoylglycerol + Diphosphate  (cytosol)
   Genes: WP_018363582.1

12. Phosphatidylglycerol synthase (n-C14:0) (PGSA140)
   CDP-1,2-ditetradecanoylglycerol + Glycerol 3-phosphate => CMP + H+ + Phosphatidylglycerophosphate (ditetradecanoyl, n-C14:0)  (cytosol)

13. Phosphatidylserine syntase (n-C14:0) (PSSA140)
   CDP-1,2-ditetradecanoylglycerol + L-Serine => CMP + H+ + Phosphatidylserine (ditetradecanoyl, n-C14:0)  (cytosol)

14. Phosphatidylserine decarboxylase (n-C14:0) (PSD140)
   H+ + Phosphatidylserine (ditetradecanoyl, n-C14:0) => CO2 + Phosphatidylethanolamine (ditetradecanoyl, n-C14:0)  (cytosol)

15. Acyl-(acyl carrier protein):phosphate acyltransferase (C14:1) (ACPPAT141)
   H+ + Phosphate + Cis-tetradec-7-enoyl-[acyl-carrier protein] (n-C14:1) => Acyl carrier protein + Tetradecanoyl-phosphate (n-C14:1)  (cytosol)
   Genes: WP_018363856.1

16. Acylphosphatase (C14:1) (APH141)
   H2O + Tetradecanoyl-phosphate (n-C14:1) => 2 H+ + Phosphate + Tetradecenoate (n-C14:1)  (cytosol)

17. Acyl-(acyl carrier protein):phosphate acyltransferase (C16:0) (ACPPAT160)
   H+ + Palmitoyl-ACP (n-C16:0ACP) + Phosphate => Acyl carrier protein + Hexadecanoyl-phosphate (n-C16:0)  (cytosol)
   Genes: WP_018363856.1

18. Acyl-phosphate:glycerol-3-phosphate acyltransferase (C16:0) (APG3PAT160)
   Glycerol 3-phosphate + Hexadecanoyl-phosphate (n-C16:0) => 1-hexadecanoyl-sn-glycerol 3-phosphate + H+ + Phosphate  (cytosol)
   Genes: WP_018365396.1

19. 1-hexadecanoyl-sn-glycerol 3-phosphate O-acyltransferase (n-C16:0) (AGPAT160), EC 2.3.1.51
   1-hexadecanoyl-sn-glycerol 3-phosphate + Palmitoyl-ACP (n-C16:0ACP) => Acyl carrier protein + 1,2-dihexadecanoyl-sn-glycerol 3-phosphate  (cytosol)

20. CDP-diacylglycerol synthetase (n-C16:0) (DASYN160), EC 2.7.7.41
   CTP + H+ + 1,2-dihexadecanoyl-sn-glycerol 3-phosphate => CDP-1,2-dihexadecanoylglycerol + Diphosphate  (cytosol)
   Genes: WP_018363582.1

21. CDPPT160
   CDP-1,2-dihexadecanoylglycerol + Myo-Inositol => CMP + H+ + Phosphatidyl 1D myo inositol  (cytosol)

22. Phosphatidylglycerol synthase (n-C16:0) (PGSA160), EC 2.7.8.5
   CDP-1,2-dihexadecanoylglycerol + Glycerol 3-phosphate => CMP + H+ + Phosphatidylglycerophosphate (dihexadecanoyl, n-C16:0)  (cytosol)

23. Acyl-(acyl carrier protein):phosphate acyltransferase (C16:1) (ACPPAT161)
   H+ + Cis-hexadec-9-enoyl-[acyl-carrier protein] (n-C16:1) + Phosphate => Acyl carrier protein + Hexadecanoyl-phosphate (n-C16:1)  (cytosol)
   Genes: WP_018363856.1

24. Acyl-phosphate:glycerol-3-phosphate acyltransferase (C16:1) (APG3PAT161)
   Glycerol 3-phosphate + Hexadecanoyl-phosphate (n-C16:1) => 1-hexadec-9-enoyl-sn-glycerol 3-phosphate + H+ + Phosphate  (cytosol)
   Genes: WP_018365396.1

25. 1-hexadec-7-enoyl-sn-glycerol 3-phosphate O-acyltransferase (n-C16:1) (AGPAT161), EC 2.3.1.51
   1-hexadec-9-enoyl-sn-glycerol 3-phosphate + Cis-hexadec-9-enoyl-[acyl-carrier protein] (n-C16:1) => Acyl carrier protein + 1,2-dihexadec-9-enoyl-sn-glycerol 3-phosphate  (cytosol)

26. CDP-diacylglycerol synthetase (n-C16:1) (DASYN161), EC 2.7.7.41
   CTP + H+ + 1,2-dihexadec-9-enoyl-sn-glycerol 3-phosphate => CDP-1,2-dihexadec-9-enoylglycerol + Diphosphate  (cytosol)
   Genes: WP_018363582.1

27. Phosphatidylglycerol synthase (n-C16:1) (PGSA161), EC 2.7.8.5
   CDP-1,2-dihexadec-9-enoylglycerol + Glycerol 3-phosphate => CMP + H+ + Phosphatidylglycerophosphate (dihexadec-9-enoyl, n-C16:1)  (cytosol)

28. Acyl-(acyl carrier protein):phosphate acyltransferase (C18:0) (ACPPAT180)
   H+ + Octadecanoyl-ACP (n-C18:0ACP) + Phosphate => Acyl carrier protein + Octadecanoyl-phosphate (n-C18:0)  (cytosol)
   Genes: WP_018363856.1

29. Acyl-phosphate:glycerol-3-phosphate acyltransferase (C18:0) (APG3PAT180)
   Glycerol 3-phosphate + Octadecanoyl-phosphate (n-C18:0) => 1-octadecanoyl-sn-glycerol 3-phosphate + H+ + Phosphate  (cytosol)
   Genes: WP_018365396.1

30. 1-octadecanoyl-sn-glycerol 3-phosphate O-acyltransferase (n-C18:0) (AGPAT180), EC 2.3.1.51
   1-octadecanoyl-sn-glycerol 3-phosphate + Octadecanoyl-ACP (n-C18:0ACP) => Acyl carrier protein + 1,2-dioctadecanoyl-sn-glycerol 3-phosphate  (cytosol)

31. CDP-diacylglycerol synthetase (n-C18:0) (DASYN180), EC 2.7.7.41
   CTP + H+ + 1,2-dioctadecanoyl-sn-glycerol 3-phosphate => CDP-1,2-dioctadecanoylglycerol + Diphosphate  (cytosol)
   Genes: WP_018363582.1

32. Phosphatidylglycerol synthase (n-C18:0) (PGSA180), EC 2.7.8.5
   CDP-1,2-dioctadecanoylglycerol + Glycerol 3-phosphate => CMP + H+ + Phosphatidylglycerophosphate (dioctadecanoyl, n-C18:0)  (cytosol)

33. Phosphatidylserine syntase (n-C18:0) (PSSA180), EC 2.7.8.8
   CDP-1,2-dioctadecanoylglycerol + L-Serine => CMP + H+ + Phosphatidylserine (dioctadecanoyl, n-C18:0)  (cytosol)

34. Phosphatidylserine decarboxylase (n-C18:0) (PSD180), EC 4.1.1.65
   H+ + Phosphatidylserine (dioctadecanoyl, n-C18:0) => CO2 + Phosphatidylethanolamine (dioctadecanoyl, n-C18:0)  (cytosol)

35. Acyl-(acyl carrier protein):phosphate acyltransferase (C18:1) (ACPPAT181)
   H+ + Cis-octadec-11-enoyl-[acyl-carrier protein] (n-C18:1) + Phosphate => Acyl carrier protein + Octadecanoyl-phosphate (n-C18:1)  (cytosol)
   Genes: WP_018363856.1

36. Acyl-phosphate:glycerol-3-phosphate acyltransferase (C18:1) (APG3PAT181)
   Glycerol 3-phosphate + Octadecanoyl-phosphate (n-C18:1) => 1-octadec-11-enoyl-sn-glycerol 3-phosphate + H+ + Phosphate  (cytosol)
   Genes: WP_018365396.1

37. 1-octadec-7-enoyl-sn-glycerol 3-phosphate O-acyltransferase (n-C18:1) (AGPAT181), EC 2.3.1.51
   1-octadec-11-enoyl-sn-glycerol 3-phosphate + Cis-octadec-11-enoyl-[acyl-carrier protein] (n-C18:1) => Acyl carrier protein + 1,2-dioctadec-11-enoyl-sn-glycerol 3-phosphate  (cytosol)

38. CDP-diacylglycerol synthetase (n-C18:1) (DASYN181), EC 2.7.7.41
   CTP + H+ + 1,2-dioctadec-11-enoyl-sn-glycerol 3-phosphate => CDP-1,2-dioctadec-11-enoylglycerol + Diphosphate  (cytosol)
   Genes: WP_018363582.1

39. Phosphatidylglycerol synthase (n-C18:1) (PGSA181), EC 2.7.8.5
   CDP-1,2-dioctadec-11-enoylglycerol + Glycerol 3-phosphate => CMP + H+ + Phosphatidylglycerophosphate (dioctadec-11-enoyl, n-C18:1)  (cytosol)

40. Phosphatidylserine syntase (n-C18:1) (PSSA181), EC 2.7.8.8
   CDP-1,2-dioctadec-11-enoylglycerol + L-Serine => CMP + H+ + Phosphatidylserine (dioctadec-11-enoyl, n-C18:1)  (cytosol)

41. Phosphatidylserine decarboxylase (n-C18:1) (PSD181), EC 4.1.1.65
   H+ + Phosphatidylserine (dioctadec-11-enoyl, n-C18:1) => CO2 + Phosphatidylethanolamine (dioctadec-11-enoyl, n-C18:1)  (cytosol)

42. Diacylglycerol kinase (n-C12:0) (DAGK120)
   1,2-Diacyl-sn-glycerol (didodecanoyl, n-C12:0) + ATP => ADP + H+ + 1,2-didodecanoyl-sn-glycerol 3-phosphate  (cytosol)
   Genes: WP_018364016.1

43. Diacylglycerol kinase (n-C14:0) (DAGK140)
   1,2-Diacyl-sn-glycerol (ditetradecanoyl, n-C14:0) + ATP => ADP + H+ + 1,2-ditetradecanoyl-sn-glycerol 3-phosphate  (cytosol)
   Genes: WP_018364016.1

44. Diacylglycerol kinase (n-C16:0) (DAGK160), EC 2.7.1.107
   1,2-Diacyl-sn-glycerol (dihexadecanoyl, n-C16:0) + ATP => ADP + H+ + 1,2-dihexadecanoyl-sn-glycerol 3-phosphate  (cytosol)
   Genes: WP_018364016.1

45. Diacylglycerol kinase (n-C18:0) (DAGK180)
   1,2-Diacyl-sn-glycerol (dioctadecanoyl, n-C18:0) + ATP => ADP + H+ + 1,2-dioctadecanoyl-sn-glycerol 3-phosphate  (cytosol)
   Genes: WP_018364016.1

46. Diacylglycerol kinase (n-C18:1) (DAGK181)
   1,2-Diacyl-sn-glycerol (dioctadec-11-enoyl, n-C18:1) + ATP => ADP + H+ + 1,2-dioctadec-11-enoyl-sn-glycerol 3-phosphate  (cytosol)
   Genes: WP_018364016.1

47. Lysophospholipase L2 (2-acylglycerophosphotidate, n-C16:0) (LPLIPAL2A160), EC 3.1.1.5
   2-hexadecanoyl-sn-glycerol 3-phosphate + H2O => Glycerol 3-phosphate + 2 H+ + Hexadecanoate (n-C16:0)  (cytosol)

48. Glycerol-3-phosphate acyltransferase (C12:0) (G3PAT120), EC 2.3.1.15
   Dodecanoyl-ACP (n-C12:0ACP) + Glycerol 3-phosphate => 1-dodecanoyl-sn-glycerol 3-phosphate + Acyl carrier protein  (cytosol)
   Genes: WP_018363856.1

49. Glycerol-3-phosphate acyltransferase (C14:0) (G3PAT140), EC 2.3.1.15
   Glycerol 3-phosphate + Myristoyl-ACP (n-C14:0ACP) => 1-tetradecanoyl-sn-glycerol 3-phosphate + Acyl carrier protein  (cytosol)
   Genes: WP_018363856.1

50. Glycerol-3-phosphate acyltransferase (C16:0) (G3PAT160), EC 2.3.1.15
   Glycerol 3-phosphate + Palmitoyl-ACP (n-C16:0ACP) => 1-hexadecanoyl-sn-glycerol 3-phosphate + Acyl carrier protein  (cytosol)
   Genes: WP_018363856.1

51. Glycerol-3-phosphate acyltransferase (C16:1) (G3PAT161), EC 2.3.1.15
   Glycerol 3-phosphate + Cis-hexadec-9-enoyl-[acyl-carrier protein] (n-C16:1) => 1-hexadec-9-enoyl-sn-glycerol 3-phosphate + Acyl carrier protein  (cytosol)
   Genes: WP_018363856.1

52. Glycerol-3-phosphate acyltransferase (C18:0) (G3PAT180), EC 2.3.1.15
   Glycerol 3-phosphate + Octadecanoyl-ACP (n-C18:0ACP) => 1-octadecanoyl-sn-glycerol 3-phosphate + Acyl carrier protein  (cytosol)
   Genes: WP_018363856.1

53. Glycerol-3-phosphate acyltransferase (C18:1) (G3PAT181), EC 2.3.1.15
   Glycerol 3-phosphate + Cis-octadec-11-enoyl-[acyl-carrier protein] (n-C18:1) => 1-octadec-11-enoyl-sn-glycerol 3-phosphate + Acyl carrier protein  (cytosol)
   Genes: WP_018363856.1

54. Glycerol-3-phosphate dehydrogenase (NAD) (G3PD1), EC 1.1.1.94
   Glycerol 3-phosphate + NAD+ <=> Dihydroxyacetone phosphate + H+ + NADH  (cytosol)
   Genes: WP_018364914.1

55. 2-acyl-glycerophospho-ethanolamine acyltransferase (n-C16:0) (2AGPEAT160), EC 2.3.1.40
   2-Acyl-sn-glycero-3-phosphoethanolamine (n-C16:0) + ATP + Hexadecanoate (n-C16:0) => AMP + Phosphatidylethanolamine (dihexadecanoyl, n-C16:0) + Diphosphate  (cytosol)

56. Lysophospholipase L2 (2-acylglycerophosphoethanolamine, n-C12:0) (LPLIPAL2E120)
   2-Acyl-sn-glycero-3-phosphoethanolamine (n-C12:0) + H2O => Dodecanoate (n-C12:0) + Sn-Glycero-3-phosphoethanolamine + H+  (cytosol)

57. Glycerophosphodiester phosphodiesterase (Glycerophosphoethanolamine) (GPDDA2), EC 3.1.4.46
   Sn-Glycero-3-phosphoethanolamine + H2O => Ethanolamine + Glycerol 3-phosphate + H+  (cytosol)
   Genes: WP_018363400.1

58. Lysophospholipase L2 (2-acylglycerophosphoethanolamine, n-C14:0) (LPLIPAL2E140)
   2-Acyl-sn-glycero-3-phosphoethanolamine (n-C14:0) + H2O => Sn-Glycero-3-phosphoethanolamine + H+ + Tetradecanoate (n-C14:0)  (cytosol)

59. Lysophospholipase L2 (2-acylglycerophosphoethanolamine, n-C18:0) (LPLIPAL2E180), EC 3.1.1.5
   2-Acyl-sn-glycero-3-phosphoethanolamine (n-C18:0) + H2O => Sn-Glycero-3-phosphoethanolamine + H+ + Octadecanoate (n-C18:0)  (cytosol)

60. Lysophospholipase L2 (2-acylglycerophosphoethanolamine, n-C18:1) (LPLIPAL2E181)
   2-Acyl-sn-glycero-3-phosphoethanolamine (n-C18:1) + H2O => Sn-Glycero-3-phosphoethanolamine + H+ + Octadecenoate (n-C18:1)  (cytosol)

61. Lysophospholipase L2 (2-acylglycerophosphoglycerol, n-C12:0) (LPLIPAL2G120)
   2-Acyl-sn-glycero-3-phosphoglycerol (n-C12:0) + H2O => Dodecanoate (n-C12:0) + Glycerophosphoglycerol + H+  (cytosol)

62. Glycerophosphodiester phosphodiesterase (Glycerophosphoglycerol) (GPDDA4), EC 3.1.4.46
   Glycerophosphoglycerol + H2O => Glycerol + Glycerol 3-phosphate + H+  (cytosol)
   Genes: WP_018363400.1

63. Lysophospholipase L2 (2-acylglycerophosphoglycerol, n-C14:0) (LPLIPAL2G140)
   2-Acyl-sn-glycero-3-phosphoglycerol (n-C14:0) + H2O => Glycerophosphoglycerol + H+ + Tetradecanoate (n-C14:0)  (cytosol)

64. Lysophospholipase L2 (2-acylglycerophosphoglycerol, n-C16:0) (LPLIPAL2G160)
   2-Acyl-sn-glycero-3-phosphoglycerol (n-C16:0) + H2O => Glycerophosphoglycerol + H+ + Hexadecanoate (n-C16:0)  (cytosol)

65. Lysophospholipase L2 (2-acylglycerophosphoglycerol, n-C16:1) (LPLIPAL2G161)
   2-Acyl-sn-glycero-3-phosphoglycerol (n-C16:1) + H2O => Glycerophosphoglycerol + H+ + Hexadecenoate (n-C16:1)  (cytosol)

66. Lysophospholipase L2 (2-acylglycerophosphoglycerol, n-C18:0) (LPLIPAL2G180)
   2-Acyl-sn-glycero-3-phosphoglycerol (n-C18:0) + H2O => Glycerophosphoglycerol + H+ + Octadecanoate (n-C18:0)  (cytosol)

67. Lysophospholipase L2 (2-acylglycerophosphoglycerol, n-C18:1) (LPLIPAL2G181)
   2-Acyl-sn-glycero-3-phosphoglycerol (n-C18:1) + H2O => Glycerophosphoglycerol + H+ + Octadecenoate (n-C18:1)  (cytosol)

68. Phosphatidate phosphatase (periplasmic, n-C12:0) (PAPA120pp)
   H2O + 1,2-didodecanoyl-sn-glycerol 3-phosphate => 1,2-Diacyl-sn-glycerol (didodecanoyl, n-C12:0) + Phosphate  (periplasm)

69. Phosphatidate phosphatase (periplasmic, n-C14:0) (PAPA140pp)
   H2O + 1,2-ditetradecanoyl-sn-glycerol 3-phosphate => 1,2-Diacyl-sn-glycerol (ditetradecanoyl, n-C14:0) + Phosphate  (periplasm)

70. Phosphatidate phosphatase (periplasmic, n-C18:0) (PAPA180pp)
   H2O + 1,2-dioctadecanoyl-sn-glycerol 3-phosphate => 1,2-Diacyl-sn-glycerol (dioctadecanoyl, n-C18:0) + Phosphate  (periplasm)

71. Phosphatidate phosphatase (periplasmic, n-C18:1) (PAPA181pp)
   H2O + 1,2-dioctadec-11-enoyl-sn-glycerol 3-phosphate => 1,2-Diacyl-sn-glycerol (dioctadec-11-enoyl, n-C18:1) + Phosphate  (periplasm)

72. Phosphatidylglycerol phosphate phosphatase (periplasm, n-C14:0) (PGPP120pp), EC 3.1.3.27
   H2O + Phosphatidylglycerophosphate (didodecanoyl, n-C12:0) => Phosphatidylglycerol (didodecanoyl, n-C12:0) + Phosphate  (periplasm)

73. Phospholipase A1 (phosphatidylglycerol, n-C12:0) (periplasm) (PLIPA1G120pp)
   H2O + Phosphatidylglycerol (didodecanoyl, n-C12:0) => 2-Acyl-sn-glycero-3-phosphoglycerol (n-C12:0) + Dodecanoate (n-C12:0) + H+  (periplasm)

74. Phosphatidylglycerol phosphate phosphatase (periplasm, n-C14:0) (PGPP140pp)
   H2O + Phosphatidylglycerophosphate (ditetradecanoyl, n-C14:0) => Phosphatidylglycerol (ditetradecanoyl, n-C14:0) + Phosphate  (periplasm)

75. Phospholipase A1 (phosphatidylglycerol, n-C14:0) (periplasm) (PLIPA1G140pp)
   H2O + Phosphatidylglycerol (ditetradecanoyl, n-C14:0) => 2-Acyl-sn-glycero-3-phosphoglycerol (n-C14:0) + H+ + Tetradecanoate (n-C14:0)  (periplasm)

76. Phosphatidylglycerol phosphate phosphatase (periplasm, n-C16:0) (PGPP160pp), EC 3.1.3.27
   H2O + Phosphatidylglycerophosphate (dihexadecanoyl, n-C16:0) => Phosphatidylglycerol (dihexadecanoyl, n-C16:0) + Phosphate  (periplasm)

77. Phospholipase A1 (phosphatidylglycerol, n-C16:0) (periplasm) (PLIPA1G160pp)
   H2O + Phosphatidylglycerol (dihexadecanoyl, n-C16:0) => 2-Acyl-sn-glycero-3-phosphoglycerol (n-C16:0) + H+ + Hexadecanoate (n-C16:0)  (periplasm)

78. Phosphatidylglycerol phosphate phosphatase (periplasm, n-C16:1) (PGPP161pp), EC 3.1.3.27
   H2O + Phosphatidylglycerophosphate (dihexadec-9-enoyl, n-C16:1) => Phosphatidylglycerol (dihexadec-9-enoyl, n-C16:1) + Phosphate  (periplasm)

79. Phospholipase A1 (phosphatidylglycerol, n-C16:1) (periplasm) (PLIPA1G161pp)
   H2O + Phosphatidylglycerol (dihexadec-9-enoyl, n-C16:1) => 2-Acyl-sn-glycero-3-phosphoglycerol (n-C16:1) + H+ + Hexadecenoate (n-C16:1)  (periplasm)

80. Phosphatidylglycerol phosphate phosphatase (periplasm, n-C18:0) (PGPP180pp), EC 3.1.3.27
   H2O + Phosphatidylglycerophosphate (dioctadecanoyl, n-C18:0) => Phosphatidylglycerol (dioctadecanoyl, n-C18:0) + Phosphate  (periplasm)

81. Phospholipase A1 (phosphatidylglycerol, n-C18:0) (periplasm) (PLIPA1G180pp)
   H2O + Phosphatidylglycerol (dioctadecanoyl, n-C18:0) => 2-Acyl-sn-glycero-3-phosphoglycerol (n-C18:0) + H+ + Octadecanoate (n-C18:0)  (periplasm)

82. Phosphatidylglycerol phosphate phosphatase (periplasm, n-C18:1) (PGPP181pp), EC 3.1.3.27
   H2O + Phosphatidylglycerophosphate (dioctadec-11-enoyl, n-C18:1) => Phosphatidylglycerol (dioctadec-11-enoyl, n-C18:1) + Phosphate  (periplasm)

83. Phospholipase A1 (phosphatidylglycerol, n-C18:1) (periplasm) (PLIPA1G181pp)
   H2O + Phosphatidylglycerol (dioctadec-11-enoyl, n-C18:1) => 2-Acyl-sn-glycero-3-phosphoglycerol (n-C18:1) + H+ + Octadecenoate (n-C18:1)  (periplasm)

84. Phospholipase A1 (phosphatidate, n-C16:0) (periplasm) (PLIPA1A160pp), EC 3.1.1.32
   H2O + 1,2-dihexadecanoyl-sn-glycerol 3-phosphate => 2-hexadecanoyl-sn-glycerol 3-phosphate + Hexadecanoate (n-C16:0)  (periplasm)

85. Phospholipase A1 (phosphatidylethanolamine, n-C12:0) (periplasm) (PLIPA1E120pp)
   H2O + Phosphatidylethanolamine (didodecanoyl, n-C12:0) => 2-Acyl-sn-glycero-3-phosphoethanolamine (n-C12:0) + Dodecanoate (n-C12:0) + H+  (periplasm)

86. Phospholipase A1 (phosphatidylethanolamine, n-C14:0) (periplasm) (PLIPA1E140pp)
   H2O + Phosphatidylethanolamine (ditetradecanoyl, n-C14:0) => 2-Acyl-sn-glycero-3-phosphoethanolamine (n-C14:0) + H+ + Tetradecanoate (n-C14:0)  (periplasm)

87. Phospholipase A1 (phosphatidylethanolamine, n-C16:0) (periplasm) (PLIPA1E160pp), EC 3.1.1.32
   H2O + Phosphatidylethanolamine (dihexadecanoyl, n-C16:0) => 2-Acyl-sn-glycero-3-phosphoethanolamine (n-C16:0) + H+ + Hexadecanoate (n-C16:0)  (periplasm)

88. Phospholipase A1 (phosphatidylethanolamine, n-C18:0) (periplasm) (PLIPA1E180pp), EC 3.1.1.32
   H2O + Phosphatidylethanolamine (dioctadecanoyl, n-C18:0) => 2-Acyl-sn-glycero-3-phosphoethanolamine (n-C18:0) + H+ + Octadecanoate (n-C18:0)  (periplasm)

89. Phospholipase A1 (phosphatidylethanolamine, n-C18:1) (periplasm) (PLIPA1E181pp)
   H2O + Phosphatidylethanolamine (dioctadec-11-enoyl, n-C18:1) => 2-Acyl-sn-glycero-3-phosphoethanolamine (n-C18:1) + H+ + Octadecenoate (n-C18:1)  (periplasm)